Organism: Trifolium pratense

Inferred computationally, by protein orthology, from the curated rice pathway; names of forms and residue numbers follow that pathway's proteins.

Steps (the source gives no order; links and order are inferred where one step's product is used by another):

Reaction 1: FAD+propionyl-CoA->FADH2+Aacrylyl-CoA
Inputs: FAD + PROP-CoA
Outputs: FADH2 + acryloyl-CoA
Takes place in: mitochondrial matrix
Catalysed by: acyl-CoA dehydrogenase, oxidoreductase activity, acting on the CH-CH group of donors (EC 1.3)
Where:
  PROP-CoA = propionyl-CoA(4-)
  acyl-CoA dehydrogenase = any of Tp57577_TGAC_v2_gene28902, Tp57577_TGAC_v2_gene8416
Followed by: step 2

Reaction 2: acrylyl-CoA+H2O->3-hydroxypropionyl-CoA
Inputs: acryloyl-CoA + H2O
Outputs: 3-hydroxypropionyl-CoA
Takes place in: mitochondrial matrix
Catalysed by: Tp57577_TGAC_v2_gene10042, enoyl-CoA hydratase activity (EC 4.2.1.17)
Where:
  3-hydroxypropionyl-CoA = 3-hydroxypropanoyl-CoA

Members (3): Tp57577_TGAC_v2_gene10042, Tp57577_TGAC_v2_gene28902, Tp57577_TGAC_v2_gene8416

Name of the pathway: Beta-alanine biosynthesis II
Plant Reactome R-TPR-1119445; GO: obsolete beta-alanine biosynthetic process via 3-hydroxypropionate (GO:0033395)

Parent pathway: Amino acid biosynthesis